MapMan bin: Cell cycle organisation > mitosis and meiosis > metaphase to anaphase transition > Anaphase-Promoting Complex/Cyclosome (APC/C)-dependent ubiquitination > APC/C E3 ubiquitin protein ligase complex > arc lamp subcomplex > component APC6
Species: Chara braunii
Database: MapMan bin assignment (PLAZA 5.0)
Identifier: 13.3.3.1.1.2.2
Parent bin: Cell cycle organisation > mitosis and meiosis > metaphase to anaphase transition > Anaphase-Promoting Complex/Cyclosome (APC/C)-dependent ubiquitination > APC/C E3 ubiquitin protein ligase complex > arc lamp subcomplex

Genes assigned to this bin (1):
- CBR_g50377
